A KEGG organism pathway
Organism: Ostreococcus lucimarinus (Eukaryotes > Plants > Green algae > Mamiellophyceae)
The steps and any description are KEGG's general ones. This genome's genes are matched to them by orthology.

[Reaction sequence 1 (genes listed for only part of it)]
1) 1-Phosphatidyl-D-myo-inositol => 1-Phosphatidyl-1D-myo-inositol 4-phosphate. ATP + 1-Phosphatidyl-D-myo-inositol <=> ADP + 1-Phosphatidyl-1D-myo-inositol 4-phosphate (R03361, EC 2.7.1.67). Catalysed by phosphatidylinositol 4-kinase B: OSTLU_40667.
2) 1-Phosphatidyl-1D-myo-inositol 4-phosphate => 1-Phosphatidyl-D-myo-inositol 4,5-bisphosphate. ATP + 1-Phosphatidyl-1D-myo-inositol 4-phosphate <=> ADP + 1-Phosphatidyl-D-myo-inositol 4,5-bisphosphate (R03469, EC 2.7.1.68). Catalysed by 1-phosphatidylinositol-4-phosphate 5-kinase: OSTLU_850, OSTLU_18669.
3) 1-Phosphatidyl-D-myo-inositol 4,5-bisphosphate => D-myo-Inositol 1,4,5-trisphosphate. 1-Phosphatidyl-D-myo-inositol 4,5-bisphosphate + H2O <=> D-myo-Inositol 1,4,5-trisphosphate + 1,2-Diacyl-sn-glycerol (R03435, EC 3.1.4.11). Catalysed by phosphatidylinositol phospholipase C, delta: OSTLU_50249.
4) D-myo-Inositol 1,4,5-trisphosphate => 1D-myo-Inositol 1,3,4,5-tetrakisphosphate. Reaction R03433. No gene is listed for this step.

[Reaction sequence 2 (genes listed for only part of it)]
1) 1D-myo-Inositol 1,3,4-trisphosphate => 1D-myo-Inositol 1,3,4,6-tetrakisphosphate. Reaction R03429. No gene is listed for this step.
2) 1D-myo-Inositol 1,3,4,6-tetrakisphosphate => 1D-myo-Inositol 1,3,4,5,6-pentakisphosphate. ATP + 1D-myo-Inositol 1,3,4,6-tetrakisphosphate <=> ADP + 1D-myo-Inositol 1,3,4,5,6-pentakisphosphate (R03478, EC 2.7.1.140). Catalysed by inositol-polyphosphate multikinase: OSTLU_28637.
3) 1D-myo-Inositol 1,3,4,5,6-pentakisphosphate => Phytic acid. Phytic acid + ADP <=> 1D-myo-Inositol 1,3,4,5,6-pentakisphosphate + ATP (R05202, EC 2.7.1.158). Catalysed by inositol-pentakisphosphate 2-kinase: OSTLU_13884.

[Further reactions]
* 1D-myo-Inositol 3-phosphate => myo-Inositol. 1D-myo-Inositol 3-phosphate + H2O <=> myo-Inositol + Orthophosphate (R01187, EC 3.1.3.25). Catalysed by myo-inositol-1(or 4)-monophosphatase: OSTLU_27588; inositol-phosphate phosphatase / L-galactose 1-phosphate phosphatase: OSTLU_38679; inositol-phosphate phosphatase / L-galactose 1-phosphate phosphatase / histidinol-phosphatase: OSTLU_31726.
* 1-Phosphatidyl-D-myo-inositol => Inositol 1-phosphate. 1-Phosphatidyl-D-myo-inositol + H2O <=> Inositol 1-phosphate + 1,2-Diacyl-sn-glycerol (R03332, EC 3.1.4.11). Catalysed by phosphatidylinositol phospholipase C, delta: OSTLU_50249.
* Inositol 1-phosphate => myo-Inositol. Inositol 1-phosphate + H2O <=> myo-Inositol + Orthophosphate (R01185, EC 3.1.3.25). Catalysed by myo-inositol-1(or 4)-monophosphatase: OSTLU_27588; inositol-phosphate phosphatase / L-galactose 1-phosphate phosphatase: OSTLU_38679; inositol-phosphate phosphatase / L-galactose 1-phosphate phosphatase / histidinol-phosphatase: OSTLU_31726.
* Glycerone phosphate => D-Glyceraldehyde 3-phosphate. D-Glyceraldehyde 3-phosphate <=> Glycerone phosphate (R01015, EC 5.3.1.1). Catalysed by triosephosphate isomerase (TIM): OSTLU_24989, OSTLU_43602, OSTLU_36521.
* myo-Inositol => 1-Phosphatidyl-D-myo-inositol. CDP-diacylglycerol + myo-Inositol <=> CMP + 1-Phosphatidyl-D-myo-inositol (R01802, EC 2.7.8.11). Catalysed by CDP-diacylglycerol--inositol 3-phosphatidyltransferase: OSTLU_7533.
* 1-Phosphatidyl-D-myo-inositol => 1-Phosphatidyl-1D-myo-inositol 3-phosphate. ATP + 1-Phosphatidyl-D-myo-inositol <=> ADP + 1-Phosphatidyl-1D-myo-inositol 3-phosphate (R03362, EC 2.7.1.137). Catalysed by phosphatidylinositol 3-kinase: OSTLU_34142.
* myo-Inositol 4-phosphate => myo-Inositol. myo-Inositol 4-phosphate + H2O <=> myo-Inositol + Orthophosphate (R01186, EC 3.1.3.25). Catalysed by myo-inositol-1(or 4)-monophosphatase: OSTLU_27588; inositol-phosphate phosphatase / L-galactose 1-phosphate phosphatase: OSTLU_38679; inositol-phosphate phosphatase / L-galactose 1-phosphate phosphatase / histidinol-phosphatase: OSTLU_31726.
* D-myo-Inositol 1,4,5-trisphosphate => 1D-myo-Inositol 1,4,5,6-tetrakisphosphate. ATP + D-myo-Inositol 1,4,5-trisphosphate <=> ADP + 1D-myo-Inositol 1,4,5,6-tetrakisphosphate (R05800, EC 2.7.1.151). Catalysed by inositol-polyphosphate multikinase: OSTLU_28637.
* 1D-myo-Inositol 1,4,5,6-tetrakisphosphate => 1D-myo-Inositol 1,3,4,5,6-pentakisphosphate. ATP + 1D-myo-Inositol 1,4,5,6-tetrakisphosphate <=> ADP + 1D-myo-Inositol 1,3,4,5,6-pentakisphosphate (R05801, EC 2.7.1.151). Catalysed by inositol-polyphosphate multikinase: OSTLU_28637.
* D-Glucose 6-phosphate <=> 1D-myo-Inositol 3-phosphate (R07324, EC 5.5.1.4). Catalysed by myo-inositol-1-phosphate synthase: OSTLU_36109.

The pathway described above: Inositol phosphate metabolism - Ostreococcus lucimarinus
KEGG pathway olu00562
Class: Metabolism > Carbohydrate metabolism
